LOC103329001 targets
Prunus mume, PlantRegMap

Product: protein FAR-RED IMPAIRED RESPONSE 1
Method: promoter scan with the factor's binding motif, no further support

Genes with the motif in their promoter (290):
LOC103324974, LOC103333461, LOC103330596, LOC103342615, LOC107880474, LOC103337181, LOC103334827, LOC103340683, LOC103327620, LOC103335773, LOC103325832, LOC103336818, LOC103326995, LOC103323206, LOC103333589, LOC103332287, LOC103325016, LOC103334807, LOC103320403, LOC103336871, LOC107880288, LOC103333604, LOC103327229, LOC103344655, LOC103325192,
LOC103333263, LOC103325936, LOC103339701, LOC103333467, LOC103333894, LOC103323000, LOC103342013, LOC103340710, LOC103329984, LOC103326287, LOC103327158, LOC103335805, LOC103323671, LOC103320987, LOC103332084, LOC103330345, LOC103341646, LOC103333587, LOC103320769, LOC103322730, LOC103327269, LOC103332687, LOC103322082, LOC103324781, LOC103339982,
LOC107880354, LOC103330387, LOC103340928, LOC103330873, LOC103341482, LOC103339201, LOC103322476, LOC103337316, LOC103340907, LOC103323915, LOC103326255, LOC103327162, LOC103319909, LOC103323783, LOC103329026, LOC103342906, LOC103322851, LOC103332343, LOC103333351, LOC103333532, LOC103327712, LOC103318924, LOC103342416, LOC103341088, TRNAE-UUC,
LOC103337978, LOC103318933, LOC103339144, LOC103334418, LOC103341571, LOC103326229, LOC103340996, LOC107880551, LOC103324790, LOC103341471, LOC103333703, LOC103322021, LOC103324098, LOC103334041, LOC103324053, TRNAR-ACG, LOC103332670, LOC103319718, LOC103320189, LOC103321123, LOC103320015, LOC103332359, LOC103325000, LOC103323001, LOC103332480,
LOC103329057, LOC103324329, LOC103321737, LOC103323171, LOC103336834, LOC103337885, LOC103334745, LOC103323342, LOC103332442, LOC103327604, LOC103327175, LOC103320419, LOC103343973, LOC103335800, LOC103331456, LOC103319763, LOC103342895, TRNAW-CCA, LOC103324509, LOC103324113, LOC103340359, LOC103344392, LOC103330407, LOC103324060, LOC103335362,
LOC107881761, LOC103336341, LOC103324300, LOC103336591, LOC103324873, LOC103330173, LOC103340860, LOC103322053, LOC103336640, LOC107880427, LOC103321898, LOC103327467, LOC103318637, LOC103335150, LOC103333237, LOC103326751, LOC103343421, LOC103322360, LOC103338404, LOC107882012, LOC103340526, LOC103339253, LOC103335142, LOC103340655, LOC103322472,
LOC103339328, LOC103320853, LOC103333246, LOC103328669, LOC103325801, LOC103328262, LOC103326314, LOC103318934, LOC103323643, LOC103327108, LOC103340506, LOC103337463, LOC103329644, LOC103336328, LOC103333261, LOC107880956, LOC103321442, LOC103339981, LOC103326478, LOC103335085, LOC103333151, LOC103334228, LOC103320883, LOC103325226, LOC103325090,
LOC103333299, LOC107882065, LOC103328547, LOC103323650, LOC103339227, LOC103328088, LOC103332407, LOC103321461, LOC103342077, LOC103334883, LOC103340999, LOC103331429, LOC103341709, LOC103338221, TRNAL-AAG, LOC103321304, LOC103322410, LOC103335686, LOC103333882, LOC103327965, LOC103337814, LOC103333515, LOC103327582, LOC103320813, LOC103321878,
LOC103322540, LOC103341470, LOC103335884, LOC103326587, LOC103322789, LOC107882035, LOC103330162, LOC103331949, LOC103338452, LOC103326189, LOC103332774, LOC103327655, LOC103325479, LOC103329247, LOC103326597, LOC103336292, LOC103324912, LOC103342799, LOC103341009, LOC103328564, LOC103333874, LOC103338799, LOC103323337, LOC103344512, LOC103323212,
LOC103343873, LOC107881871, LOC103333726, LOC103334617, LOC107880698, LOC103331938, LOC103323215, LOC103337965, LOC103319789, LOC103338968, LOC103332799, LOC103332409, LOC103330790, LOC103323396, LOC103342372, LOC103328574, LOC103330613, LOC103340004, LOC103341384, LOC103320297, LOC103333217, LOC103326007, LOC103324094, LOC103319059, LOC103332299,
LOC103326448, LOC103338060, LOC103331155, LOC103328794, LOC103327808, LOC103329636, LOC103320205, LOC103318828, LOC103321280, LOC103341954, LOC103324534, LOC103320268, LOC103332300, LOC103318753, LOC107881426, LOC103333736, LOC103335253, LOC103322785, LOC103333281, LOC103319104, LOC103321885, LOC103340942, LOC103332222, LOC103333353, LOC103328573,
LOC103329802, LOC103332532, LOC103319021, LOC103337447, LOC103331181, LOC103323540, LOC103319597, LOC103340054, LOC103328507, LOC103337454, LOC103328614, LOC103326701, LOC103325943, LOC103342409, LOC103328224
